tetrahydrofolate salvage from 5,10-methenyltetrahydrofolate

Organism: Brassica oleracea var. oleracea
Source: Boleracea_oleraceaCyc enzyme list, placed on PMN pathways by enzyme name (computationally predicted pathway/genome database)

Identifier: PWY-6613
Synonyms: folic acid salvage; folate salvage; THF salvage
Pathway class: Folate Biosynthesis
Linked pathways: 5,6,7,8-tetrahydrofolate -> folate polyglutamylation
Evidence in the reference record: experimental

Summary (from the reference record of this pathway):
General Background

Tetrahydrofolate (vitamin B9) and its derivatives, commonly termed folates, are essential cofactors that facilitate the transfer of one-carbon units from donor molecules into important biosynthetic pathways leading to methionine, purine, and pyrimidine biosynthesis. Folates also mediate the interconversion of serine and glycine, play a role in histidine catabolism [PMID 11001804], and in plants are also involved in photorespiration, amino acid metabolism and chloroplastic protein biosynthesis [PMID 11960743] [PMID 12644692].

Folates are abundant in green leaves, and folic acid was initially isolated from a large amount (four tons) of spinach leaves. The name folate is derived from the Latin folium (leaf) [PMID 3067148].

Folates are modified by the addition of glutamate moieties conjugated one to another via a series of γ-glutamyl links to form an oligo-γ-glutamyl tail. The polyglutamylated forms are usually preferred by the enzymes that use folates since the turnover rate of those compounds is markedly increased [PMID 9190084]. In addition, in eukaryotic cells the glutamylated forms of folate facilitate the retention of the vitamin within the cell and its subcellular compartments [PMID 1916088].

tetrahydropteroyl mono-L-glutamate (H4PteGlu1) is merely the parent structure of this large family of coenzymes. Members of the family differ in the oxidation state of the pteridine ring, the character of the one-carbon substituent at the N5 and N10 positions (see folate transformations I), and the number of conjugated glutamate residues (see folate polyglutamylation).

About This Pathway

While plants and many microorganisms can synthesize folate coenzymes by the de novo synthesis pathway (see superpathway of tetrahydrofolate biosynthesis), many of them are also capable of salvaging folate from different varieties, such as the 5,10-methenyl form, or the 5- or 10-formyl forms. This pathway describes the conversion of pre-existing 5,10-methylene-tetrahydrofolate and N10-formyl-tetrahydrofolate to tetrahydrofolate.

As vertebrates are not able to synthesize folate in vivo, they are absolutely dependent on nutritional sources, making folate a vitamin. Food folates exist mainly as the polyglutamylated forms N5-methyl-tetrahydrofolate and N10-formyl-tetrahydrofolate (formyl-H4PteGlun) [PMID 405403]. The polyglutamyl folates are first hydrolyzed to monoglutamate forms by γ-glutamyl hydrolase, and subsequently metabolized into N5-methyl-tetrahydropteroyl mono-L-glutamate. More about that process is found at the pathway glutamate removal from folates.

Insufficient supply of the vitamin in vertebrates leads to anemia in adults, and has been shown to cause neural tube malformation in human embryos [PMID 11744531]. In addition, folate defficiency has been linked to a number of other birth defects, several types of cancer, dementia, affective disorders, Down's syndrom, and serious conditions affecting pregnancy outcome (for a review, see [PMID 11001804]).

Reaction steps:
1. a 5,10-methenyltetrahydrofolate + H2O <=> an N10-formyltetrahydrofolate + H+ (EC 3.5.4.9; METHENYLTHFCYCLOHYDRO-RXN)
   enzyme: methenyltetrahydrofolate cyclohydrolase, encoded by Bo5g133510, Bo3g064870, Bo1g139450, Bo8g082770, Bo02178s010, Bo9g002430, Bo3g052170, Bo4g187720
2. an N10-formyltetrahydrofolate + N1-(5-phospho-β-D-ribosyl)glycinamide => a tetrahydrofolate + N2-formyl-N1-(5-phospho-β-D-ribosyl)glycinamide + H+ (EC 2.1.2.2; GART-RXN)
   enzyme: phosphoribosylglycinamide formyltransferase, encoded by Bo5g065820, Bo5g065810

Genes (10): Bo5g133510, Bo3g064870, Bo1g139450, Bo8g082770, Bo02178s010, Bo9g002430, Bo3g052170, Bo4g187720, Bo5g065820, Bo5g065810
